Lysine biosynthesis - Kribbella qitaiheensis
KEGG pathway kqi00300
Organism: Kribbella qitaiheensis (Prokaryotes > Bacteria > Actinomycetota > Kribbella)
The steps and any description are KEGG's general ones. This genome's genes are matched to them by orthology.
Class: Metabolism > Amino acid metabolism

## Lysine biosynthesis, succinyl-DAP pathway, aspartate => lysine (module M00016, complete in this genome)
1. L-Aspartate => 4-Phospho-L-aspartate. ATP + L-Aspartate <=> ADP + 4-Phospho-L-aspartate (R00480, EC 2.7.2.4). Catalysed by aspartate kinase: F1D05_22795.
2. 4-Phospho-L-aspartate => L-Aspartate 4-semialdehyde. L-Aspartate 4-semialdehyde + Orthophosphate + NADP+ <=> 4-Phospho-L-aspartate + NADPH + H+ (R02291, EC 1.2.1.11). Catalysed by aspartate-semialdehyde dehydrogenase: F1D05_22800, F1D05_31935.
3. L-Aspartate 4-semialdehyde => (2S,4S)-4-Hydroxy-2,3,4,5-tetrahydrodipicolinate. L-Aspartate 4-semialdehyde + Pyruvate <=> (2S,4S)-4-Hydroxy-2,3,4,5-tetrahydrodipicolinate + H2O (R10147, EC 4.3.3.7). Catalysed by 4-hydroxy-tetrahydrodipicolinate synthase: F1D05_04530, dapA (F1D05_35320).
4. (2S,4S)-4-Hydroxy-2,3,4,5-tetrahydrodipicolinate => 2,3,4,5-Tetrahydrodipicolinate. 2,3,4,5-Tetrahydrodipicolinate + NAD+ + H2O <=> (2S,4S)-4-Hydroxy-2,3,4,5-tetrahydrodipicolinate + NADH + H+ (R04198, EC 1.17.1.8). Catalysed by 4-hydroxy-tetrahydrodipicolinate reductase: F1D05_35240. Alternatively: 2,3,4,5-Tetrahydrodipicolinate + NADP+ + H2O <=> (2S,4S)-4-Hydroxy-2,3,4,5-tetrahydrodipicolinate + NADPH + H+ (R04199, EC 1.17.1.8). Catalysed by 4-hydroxy-tetrahydrodipicolinate reductase: F1D05_35240.
5. 2,3,4,5-Tetrahydrodipicolinate => N-Succinyl-2-L-amino-6-oxoheptanedioate. Succinyl-CoA + 2,3,4,5-Tetrahydrodipicolinate + H2O <=> CoA + N-Succinyl-2-L-amino-6-oxoheptanedioate (R04365, EC 2.3.1.117). Catalysed by 2,3,4,5-tetrahydropyridine-2,6-dicarboxylate N-succinyltransferase: dapD (F1D05_11855).
6. N-Succinyl-2-L-amino-6-oxoheptanedioate <=> N-Succinyl-LL-2,6-diaminoheptanedioate. N-Succinyl-LL-2,6-diaminoheptanedioate + 2-Oxoglutarate <=> N-Succinyl-2-L-amino-6-oxoheptanedioate + L-Glutamate (R04475, EC 2.6.1.17). Catalysed by acetylornithine/N-succinyldiaminopimelate aminotransferase: F1D05_08260; N-succinyldiaminopimelate aminotransferase: F1D05_18590.
7. N-Succinyl-LL-2,6-diaminoheptanedioate => LL-2,6-Diaminoheptanedioate. N-Succinyl-LL-2,6-diaminoheptanedioate + H2O <=> Succinate + LL-2,6-Diaminoheptanedioate (R02734, EC 3.5.1.18). Catalysed by succinyl-diaminopimelate desuccinylase: F1D05_11755.
8. LL-2,6-Diaminoheptanedioate <=> meso-2,6-Diaminoheptanedioate (R02735, EC 5.1.1.7). Catalysed by diaminopimelate epimerase: F1D05_05795, dapF (F1D05_10340).
9. meso-2,6-Diaminoheptanedioate => L-Lysine. meso-2,6-Diaminoheptanedioate <=> L-Lysine + CO2 (R00451, EC 4.1.1.20). Catalysed by diaminopimelate decarboxylase: lysA (F1D05_07680).

## Further reactions
* 2-Oxoadipate <=> L-2-Aminoadipate. L-2-Aminoadipate + 2-Oxoglutarate <=> 2-Oxoadipate + L-Glutamate (R01939, EC 2.6.1.39). Catalysed by 2-aminoadipate transaminase: F1D05_20540.
* meso-2,6-Diaminoheptanedioate => UDP-N-acetylmuramoyl-L-alanyl-gamma-D-glutamyl-meso-2,6-diaminopimelate. ATP + UDP-N-acetylmuramoyl-L-alanyl-D-glutamate + meso-2,6-Diaminoheptanedioate <=> ADP + Orthophosphate + UDP-N-acetylmuramoyl-L-alanyl-gamma-D-glutamyl-meso-2,6-diaminopimelate (R02788, EC 6.3.2.13). Catalysed by UDP-N-acetylmuramoyl-L-alanyl-D-glutamate--2,6-diaminopimelate ligase: F1D05_34895.
* UDP-N-acetylmuramoyl-L-alanyl-gamma-D-glutamyl-meso-2,6-diaminopimelate => UDP-N-acetylmuramoyl-L-alanyl-D-glutamyl-6-carboxy-L-lysyl-D-alanyl-D-alanine. ATP + UDP-N-acetylmuramoyl-L-alanyl-gamma-D-glutamyl-meso-2,6-diaminopimelate + D-Alanyl-D-alanine <=> ADP + Orthophosphate + UDP-N-acetylmuramoyl-L-alanyl-D-glutamyl-6-carboxy-L-lysyl-D-alanyl-D-alanine (R04617, EC 6.3.2.10). Catalysed by UDP-N-acetylmuramoyl-tripeptide--D-alanyl-D-alanine ligase: F1D05_10325, F1D05_34900.
* L-Homoserine <=> L-Aspartate 4-semialdehyde. L-Homoserine + NAD+ <=> L-Aspartate 4-semialdehyde + NADH + H+ (R01773, EC 1.1.1.3). Catalysed by homoserine dehydrogenase: F1D05_07675.
* L-Homoserine <=> L-Aspartate 4-semialdehyde. L-Homoserine + NADP+ <=> L-Aspartate 4-semialdehyde + NADPH + H+ (R01775, EC 1.1.1.3). Catalysed by homoserine dehydrogenase: F1D05_07675.

## Modules complete in this genome
* Lysine biosynthesis, succinyl-DAP pathway, aspartate => lysine (M00016)
